Organism: Cyclonatronum proteinivorum Omega, genome GCF_003353065.1 (Other_Bacteria); 5 of 5 orthologous groups of one pathway present.

- GcvP1, Glycine cleavage system protein P (pyridoxal-binding), N-terminal domain (COG0403; EC 1.4.4.2): CYPRO_RS11435 (WP_114984734.1, 971 aa)
  N(6)-[(R)-lipoyl]-L-lysyl-[glycine-cleavage complex H protein] + glycine + H(+) = N(6)-[(R)-S(8)-aminomethyldihydrolipoyl]-L-lysyl-[glycine-cleavage complex H protein] + CO2
- GcvP2, Glycine cleavage system protein P (pyridoxal-binding), C-terminal domain (COG1003; EC 1.4.4.2): CYPRO_RS11435 (WP_114984734.1, 971 aa)
  N(6)-[(R)-lipoyl]-L-lysyl-[glycine-cleavage complex H protein] + glycine + H(+) = N(6)-[(R)-S(8)-aminomethyldihydrolipoyl]-L-lysyl-[glycine-cleavage complex H protein] + CO2
- GcvT, Glycine cleavage system protein T (aminomethyltransferase) (COG0404; EC 2.1.2.10): CYPRO_RS06645 (WP_114983856.1, 370 aa)
  N(6)-[(R)-S(8)-aminomethyldihydrolipoyl]-L-lysyl-[protein] + (6S)-5,6,7,8-tetrahydrofolate = N(6)-[(R)-dihydrolipoyl]-L-lysyl-[protein] + (6R)-5,10-methylene-5,6,7,8-tetrahydrofolate + NH4(+)
- GcvH, Glycine cleavage system protein H (lipoate-binding) (COG0509): CYPRO_RS05830 (WP_114983713.1, 126 aa)
- Lpd, Dihydrolipoyl dehydrogenase (COG1249; EC 1.8.1.4): CYPRO_RS02720 (WP_114983165.1, 472 aa), CYPRO_RS14080 (WP_114985222.1, 483 aa), CYPRO_RS16225 (WP_114985609.1, 485 aa)
  N(6)-[(R)-dihydrolipoyl]-L-lysyl-[protein] + NAD(+) = N(6)-[(R)-lipoyl]-L-lysyl-[protein] + NADH + H(+)

Pathway or system: Glycine cleavage.
